# Steroid degradation - Streptomyces ferrugineus
KEGG pathway sfeu00984
Organism: Streptomyces ferrugineus (Prokaryotes > Bacteria > Actinomycetota > Streptomyces)
Projected from a reference pathway through KEGG orthologs, so not all of it need apply to this organism.
Only part of this genome's gene assignments is listed here.
Class: Metabolism > Xenobiotics biodegradation and metabolism

[Reactions]
* Cholesterol => Cholest-4-en-3-one. Cholesterol + Oxygen <=> Cholest-4-en-3-one + Hydrogen peroxide (R01459, EC 1.1.3.6). Catalysed by cholesterol oxidase: IM697_11210, IM697_40205.
* Cholest-4-en-3-one => Delta4-Dafachronic acid. Cholest-4-en-3-one + 6 Reduced ferredoxin + 6 H+ + 3 Oxygen <=> Delta4-Dafachronic acid + 6 Oxidized ferredoxin + 4 H2O (R11357, EC 1.14.15.29). Catalysed by cholest-4-en-3-one 26-monooxygenase: IM697_09955.
* Androstenedione => Androsta-1,4-diene-3,17-dione. Androstenedione + Acceptor <=> Androsta-1,4-diene-3,17-dione + Reduced acceptor (R09884, EC 1.3.99.4). Catalysed by 3-oxosteroid 1-dehydrogenase: IM697_41345.
* 3-Hydroxy-9,10-secoandrosta-1,3,5(10)-triene-9,17-dione => 3,4-Dihydroxy-9,10-secoandrosta-1,3,5(10)-triene-9,17-dione. 3-Hydroxy-9,10-secoandrosta-1,3,5(10)-triene-9,17-dione + Reduced FMN + Oxygen <=> 3,4-Dihydroxy-9,10-secoandrosta-1,3,5(10)-triene-9,17-dione + FMN + H2O (R09819, EC 1.14.14.12). Catalysed by 3-hydroxy-9,10-secoandrosta-1,3,5(10)-triene-9,17-dione monooxygenase: IM697_26820.
* 3-[(3aS,4S,7aS)-7a-Methyl-1,5-dioxo-octahydro-1H-inden-4-yl]propanoate => 3-[(3aS,4S,7aS)-7a-Methyl-1,5-dioxo-octahydro-1H-inden-4-yl]propanoyl-CoA. ATP + 3-[(3aS,4S,7aS)-7a-Methyl-1,5-dioxo-octahydro-1H-inden-4-yl]propanoate + CoA <=> AMP + Diphosphate + 3-[(3aS,4S,7aS)-7a-Methyl-1,5-dioxo-octahydro-1H-inden-4-yl]propanoyl-CoA (R10769, EC 6.2.1.41). Catalysed by HIP---CoA ligase: IM697_04450.
* 3-[(3aS,4S,5R,7aS)-5-Hydroxy-7a-methyl-1-oxooctahydro-1H-inden-4-yl]-3-oxopropanoyl-CoA => Acetyl-CoA + (3aS,4S,5R,7aS)-5-Hydroxy-7a-methyl-1-oxooctahydro-1H-indene-4-carboxyl-CoA. 3-[(3aS,4S,5R,7aS)-5-Hydroxy-7a-methyl-1-oxooctahydro-1H-inden-4-yl]-3-oxopropanoyl-CoA + CoA <=> (3aS,4S,5R,7aS)-5-Hydroxy-7a-methyl-1-oxooctahydro-1H-indene-4-carboxyl-CoA + Acetyl-CoA (R13479, EC 2.3.1.16). Catalysed by acetyl-CoA acyltransferase: IM697_09950, IM697_11825, IM697_16170, IM697_23430, IM697_33105.
* (3R)-2-(2-carboxyethyl)-3-methyl-6-oxocyclohex-1-ene-1-carboxyl-CoA => 9-Carboxy-6-methyl-3,7-dioxononanoyl-CoA. (3R)-2-(2-carboxyethyl)-3-methyl-6-oxocyclohex-1-ene-1-carboxyl-CoA + H2O <=> 9-Carboxy-6-methyl-3,7-dioxononanoyl-CoA (R13482, EC 4.1.-.-). Catalysed by COCHEA-CoA hydrolase alpha subunit: IM697_11840.
* 9-Carboxy-6-methyl-3,7-dioxononanoyl-CoA => Acetyl-CoA + 7-Carboxy-4-methyl-5-oxoheptanoyl-CoA. 9-Carboxy-6-methyl-3,7-dioxononanoyl-CoA + CoA <=> 7-Carboxy-4-methyl-5-oxoheptanoyl-CoA + Acetyl-CoA (R13483, EC 2.3.1.16). Catalysed by acetyl-CoA acyltransferase: IM697_09950, IM697_11825, IM697_16170, IM697_23430, IM697_33105.
* Delta4-Dafachronic acid => (25S)-3-Oxocholest-4-en-26-oyl-CoA. ATP + Delta4-Dafachronic acid + CoA <=> AMP + Diphosphate + (25S)-3-Oxocholest-4-en-26-oyl-CoA (R10770, EC 6.2.1.42). Catalysed by 3-oxocholest-4-en-26-oate---CoA ligase: IM697_26065, IM697_28310.
* (25R)-3-Oxocholest-4-en-26-oate => (25R)-3-Oxocholest-4-en-26-oyl-CoA. (25R)-3-Oxocholest-4-en-26-oate + ATP + CoA <=> (25R)-3-Oxocholest-4-en-26-oyl-CoA + AMP + Diphosphate (R13461, EC 6.2.1.42). Catalysed by 3-oxocholest-4-en-26-oate---CoA ligase: IM697_26065, IM697_28310.
* (25R)-3-Oxocholest-4-en-26-oyl-CoA <=> (25S)-3-Oxocholest-4-en-26-oyl-CoA (R13462, EC 5.1.99.4). Catalysed by alpha-methylacyl-CoA racemase: IM697_23395, IM697_28640, IM697_37705.
* 3,24-Dioxocholest-4-en-26-oyl-CoA => Propanoyl-CoA + 3-Oxochol-4-en-24-oyl-CoA. 3,24-Dioxocholest-4-en-26-oyl-CoA + CoA <=> 3-Oxochol-4-en-24-oyl-CoA + Propanoyl-CoA (R13467, EC 2.3.1.16). Catalysed by acetyl-CoA acyltransferase: IM697_09950, IM697_11825, IM697_16170, IM697_23430, IM697_33105.
* 3,22-Dioxochol-4-en-24-oyl-CoA => Acetyl-CoA + 3-Oxopregnene-20-carboxyl-CoA. 3,22-Dioxochol-4-en-24-oyl-CoA + CoA <=> 3-Oxopregnene-20-carboxyl-CoA + Acetyl-CoA (R13471, EC 2.3.1.16). Catalysed by acetyl-CoA acyltransferase: IM697_09950, IM697_11825, IM697_16170, IM697_23430, IM697_33105.
* 3-Oxo-4,17-pregnadiene-20-carboxyl-CoA => 17-Hydroxy-3-oxo-4-pregnene-20-carboxyl-CoA. 3-Oxo-4,17-pregnadiene-20-carboxyl-CoA + H2O <=> 17-Hydroxy-3-oxo-4-pregnene-20-carboxyl-CoA (R13473, EC 4.2.1.-). Catalysed by 3-oxo-4,17-pregnadiene-20-carboxyl-CoA hydratase beta subunit: IM697_01715.
